Organism: Zostera marina
Source: MapMan bin assignment (PLAZA 5.0)

Genes assigned to this bin (11):
Zosma03g03530, Zosma04g22060, Zosma05g28290, Zosma06g25650, Zosma04g16960, Zosma04g05750, Zosma04g06040, Zosma06g02040, Zosma04g23160, Zosma03g04470, Zosma06g25670

MapMan bin: Solute transport > carrier-mediated transport > MFS superfamily > anion transporter (Fabaceae-N70)
Identifier: 24.2.2.16
Parent bin: Solute transport > carrier-mediated transport > MFS superfamily
